Organism: Oryza alta
Source: MapMan bin assignment (PLAZA 5.0)

Genes assigned to this bin (2):
- GWHGAZTO029555
- GWHGAZTO079234

MapMan bin: Vesicle trafficking > exocytic trafficking > Exocyst complex > component SEC5
Identifier: 22.5.1.3
Parent bin: Vesicle trafficking > exocytic trafficking > Exocyst complex
